Organism: Oryza sativa Japonica Group
Source: MapMan bin assignment (MapMan store resource 541)

Genes assigned to this bin (11):
LOC107276159, LOC4331015, LOC4331281, LOC4331853, LOC4333770, LOC4337257, LOC4338405, LOC4340312, LOC4342621, LOC4350530, LOC4352910

MapMan bin: Solute transport > primary active transport > P-type ATPase superfamily > P3 family > P3A-type proton-translocating ATPase (AHA)
Identifier: 24.1.2.3.1
Parent bin: Solute transport > primary active transport > P-type ATPase superfamily > P3 family
